Organism: Sus scrofa

Receptors in cell-cell communication lists:
- CFTR (Cystic fibrosis transmembrane conductance regulator): listed by ConnectomeDB2025; inferred from the human pair; PMID 19847291
- HTR1B (5-hydroxytryptamine receptor 1B (Fragment)): listed by ConnectomeDB2025; inferred from the human pair; PMID 19211900
- HTR1D (5-hydroxytryptamine receptor 1D (Fragment)): listed by ConnectomeDB2025; inferred from the human pair; PMID 19211900
- HTR4 (5-hydroxytryptamine receptor 4 (Fragment)): listed by ConnectomeDB2025; inferred from the human pair; PMID 19211900

Ligand: S100A10
Protein name: Protein S100-A10